Organism: Tumebacillus avium AR23208, genome GCF_002162355.1 (Bacilli); 7 of 13 orthologous groups of one pathway present.

- PanB, Ketopantoate hydroxymethyltransferase (COG0413; EC 2.1.2.11): CBW65_RS19555 (WP_087458277.1, 285 aa)
- PanE, Ketopantoate reductase (COG1893; EC 1.1.1.169): CBW65_RS15645 (WP_087457645.1, 318 aa)
- PanD, Aspartate 1-decarboxylase (COG0853; EC 4.1.1.11): CBW65_RS19545 (WP_087458275.1, 126 aa)
- PanC, Pantothenate synthetase (pantoate--beta-alanine ligase, AMP-forming) (COG0414; EC 6.3.2.1): CBW65_RS19550 (WP_087458276.1, 285 aa)
- CoaBC, Phosphopantothenoylcysteine synthetase (COG0452; EC 4.1.1.36;EC 6.3.2.5): CBW65_RS01195 (WP_157721697.1, 189 aa), CBW65_RS01830 (WP_087455326.1, 229 aa), CBW65_RS16485 (WP_087457739.1, 407 aa)
- CoaD, Phosphopantetheine adenylyltransferase (COG0669; EC 2.7.7.3): CBW65_RS16595 (WP_087457757.1, 159 aa)
- CoaE, Dephospho-CoA kinase (COG0237; EC 2.7.1.24): CBW65_RS00625 (WP_087455099.1, 205 aa)
Not found in this genome: GadA (COG0076), aPPS (COG1701), CoaA (COG1072), PanK (COG5146), PoK (COG1829), CAB4 (COG1019)

Pathway or system: Pantothenate/CoA biosynthesis.
